Protoporphyrin-IX biosynthesis in Eremothecium cymbalariae DBVPG#7215

Class: Porphyrin-containing compound metabolism. Proteins placed by automatic annotation (unreviewed entries).

Sub-pathway: 5-aminolevulinate from glycine
Step 1 of 1: 5-aminolevulinate synthase (EC 2.3.1.37). Genes: Ecym_5125 (I6NCW2)
  succinyl-CoA + glycine + H(+) = 5-aminolevulinate + CO2 + CoA [RHEA:12921]

Sub-pathway: coproporphyrinogen-III from 5-aminolevulinate
Step 1 of 4: porphobilinogen synthase (EC 4.2.1.24). Genes: Ecym_7339 (G8JWF4)
  2 5-aminolevulinate = porphobilinogen + 2 H2O + H(+) [RHEA:24064]
Step 4 of 4: uroporphyrinogen decarboxylase (EC 4.1.1.37). Genes: Ecym_2676 (G8JNW1)
  uroporphyrinogen III + 4 H(+) = coproporphyrinogen III + 4 CO2 [RHEA:19865]
  uroporphyrinogen I + 4 H(+) = coproporphyrinogen I + 4 CO2 [RHEA:31239]

Sub-pathway: protoporphyrin-IX from protoporphyrinogen-IX
Step 1 of 1: protoporphyrinogen oxidase (EC 1.3.3.4). Genes: Ecym_1262 (G8JN40)
  protoporphyrinogen IX + 3 O2 = protoporphyrin IX + 3 H2O2 [RHEA:25576]

Not placed at a step:
Other members. Genes: Ecym_2653 (G8JNT9), Ecym_6242 (G8JVE5), Ecym_5122 (I6NCV9)
